N-acetylmuramate degradation in Lapillicoccus jejuensis

Class: Amino-sugar metabolism. Proteins placed by automatic annotation (unreviewed entries).

Member: N-acetylmuramic acid 6-phosphate etherase (EC 4.2.1.126). Genes: murQ (FB458_1072, A0A542DY32)
  N-acetyl-D-muramate 6-phosphate + H2O = N-acetyl-D-glucosamine 6-phosphate + (R)-lactate [RHEA:26410]
